MapMan bin: Chromatin organisation > histone chaperone activities > histone chaperone (NASP)
Species: Zea mays
Database: MapMan bin assignment (MapMan store resource 537)
Identifier: 12.2.5
Parent bin: Chromatin organisation > histone chaperone activities

Genes assigned to this bin (2):
- LOC103653429 (Tetratricopeptide repeat (TPR)-like superfamily protein)
- LOC101027138 (TPR domain containing protein)
